238.47 (emmamglass/ProbioticsAndWomensHealth): Transport
Organism: Elizabethkingia meningoseptica
37 reactions.
The model file names no subsystems; reactions are grouped by the subsystem or pathway that their identifiers have in BiGG, VMH, KEGG or MetaCyc, so a group may be only a fragment of its pathway.

1. TRANS-RXN-227.cm (rxn29082_c)
   Citrulline [extracellular] <-> Citrulline [cytosol]

2. Light_rxn_1 (rxn31584_c)
   2 NADPH [cytosol] + O2 [cytosol] + 14 H+ [cytosol] -> 2 H2O [extracellular] + 12 H+ [extracellular] + 2 NADP [cytosol]

3. Rxnbwi-115367.Ce (rxn05166_c)
   Co2+ [extracellular] + H2O [extracellular] + ATP [cytosol] <-> ADP [cytosol] + Phosphate [cytosol] + H+ [cytosol] + Co2+ [cytosol]

4. Chloride/Proton Antiport (rxn08233_c)
   2 Cl- [extracellular] + H+ [extracellular] <-> H+ [cytosol] + 2 Cl- [cytosol]

5. TRANS-RXN0-240.cp (rxn29122_c)
   BIOT [extracellular] <-> BIOT [cytosol]

6. calcium (Ca+2) transport via diffusion (extracellular to periplasm) (rxn08186_c)
   Ca2+ [extracellular] <-> Ca2+ [cytosol]

7. manganese transport in via permease (no H+) (rxn08947_c)
   Mn2+ [extracellular] <-> Mn2+ [cytosol]

8. Nonpolar-Amino-Acid-Transporting Atpase (rxn05168_c), EC 3.6.3.22
   L-Valine [extracellular] + H2O [extracellular] + ATP [cytosol] -> ADP [cytosol] + Phosphate [cytosol] + H+ [cytosol] + L-Valine [cytosol]

9. Vitamin B6 Transport (Plasma Membrane) (rxn13097_c)
   Pyridoxol [extracellular] <-> Pyridoxol [cytosol]

10. Mg2+-Importing Atpase (rxn08924_c), EC 3.6.3.2, 7.2.2.m
   H2O [extracellular] + ATP [cytosol] + Mg [extracellular] -> ADP [cytosol] + Phosphate [cytosol] + H+ [cytosol] + Mg [cytosol]

11. Cotransport of L-cysteine and H+ (rxn47074_c)
   2 L-Cysteine [extracellular] + 2 H+ [extracellular] <-> 2 H+ [cytosol] + 2 L-Cysteine [cytosol]

12. deoxyadenosine transport via diffusion (extracellular to periplasm) (rxn08293_c)
   Deoxyadenosine [extracellular] <-> Deoxyadenosine [cytosol]

13. D-Fructose 6-phosphate transport via proton symport (rxn12537_c)
   D-fructose-6-phosphate [extracellular] + H+ [extracellular] <-> H+ [cytosol] + D-fructose-6-phosphate [cytosol]

14. Fructose-6-phosphate transport via phosphate antiport (rxn05554_c)
   D-fructose-6-phosphate [extracellular] + 2 Phosphate [extracellular] <-> 2 Phosphate [cytosol] + D-fructose-6-phosphate [cytosol]

15. Nonpolar-Amino-Acid-Transporting Atpase (rxn18585_c), EC 3.6.3.22
   H2O [extracellular] + ATP [cytosol] + L-Tryptophan [extracellular] -> ADP [cytosol] + Phosphate [cytosol] + L-Tryptophan [cytosol] + H+ [cytosol]

16. Phosphate-Transporting Atpase (rxn05145_c), EC 3.6.3.27, 3.A.1.7.-, 7.3.2.1
   H2O [extracellular] + Phosphate [extracellular] + ATP [cytosol] -> ADP [cytosol] + 2 Phosphate [cytosol] + H+ [cytosol]

17. Thiamine transport via diffusion (extracellular to periplasm) (rxn09300_c)
   Thiamin [extracellular] <-> Thiamin [cytosol]

18. JM_Cre_733 (rxn34088_c)
   Oxaloacetate [extracellular] + H+ [extracellular] + Citrate [extracellular] <-> Oxaloacetate [cytosol] + H+ [cytosol] + Citrate [cytosol]

19. Oxaloacetate Decarboxylase (na pump) (rxn30509_c)
   Oxaloacetate [extracellular] + H+ [extracellular] + 2 Na+ [extracellular] <-> CO2 [cytosol] + Pyruvate [cytosol] + 2 Na+ [cytosol]

20. Cotransport of L-phenylalanine and H+ (rxn40745_c)
   2 L-Phenylalanine [extracellular] + 2 H+ [extracellular] <-> 2 L-Phenylalanine [cytosol] + 2 H+ [cytosol]

21. Cotransport of L-methionine and H+ (rxn47471_c)
   2 L-Methionine [extracellular] + 2 H+ [extracellular] <-> 2 L-Methionine [cytosol] + 2 H+ [cytosol]

22. deoxycytidine transport via diffusion (extracellular to periplasm) (rxn08317_c)
   Deoxycytidine [extracellular] <-> Deoxycytidine [cytosol]

23. Cotransport of L-leucine and H+ (rxn46214_c)
   2 H+ [extracellular] + 2 L-Leucine [extracellular] <-> 2 H+ [cytosol] + 2 L-Leucine [cytosol]

24. Folate Transport (Plasma Membrane) (rxn29888_c)
   Folate [extracellular] <-> Folate [cytosol]

25. L-Isoleucine Transport In Via Sodium Symport (rxn05241_c)
   L-Isoleucine [extracellular] + Na+ [extracellular] <-> L-Isoleucine [cytosol] + Na+ [cytosol]

26. Cotransport of L-serine and H+ (rxn42988_c)
   2 L-Serine [extracellular] + 2 H+ [extracellular] <-> 2 L-Serine [cytosol] + 2 H+ [cytosol]

27. L-Lysine Transport Out Via Proton Antiport Reversible (rxn05305_c)
   L-Lysine [extracellular] + H+ [extracellular] <-> L-Lysine [cytosol] + H+ [cytosol]

28. Trans-Rxnbwi-115362.Ce.Maizeexp.Asn_Asn (rxn05220_c)
   L-Asparagine [extracellular] <-> L-Asparagine [cytosol]

29. sodium independent glutamine/arginine exchange (rxn27379_c)
   L-Arginine [extracellular] + L-Glutamine [extracellular] <-> L-Arginine [cytosol] + L-Glutamine [cytosol]

30. glucose transport via diffusion (extracellular to periplasm) (rxn08617_c)
   D-Glucose [extracellular] <-> D-Glucose [cytosol]

31. Cotransport of L-glycine and H+ (rxn42058_c)
   2 Glycine [extracellular] + 2 H+ [extracellular] <-> 2 Glycine [cytosol] + 2 H+ [cytosol]

32. Trans-Rxnbwi-115362.Ce.Maizeexp.Thr_Thr (rxn10898_c)
   L-Threonine [extracellular] <-> L-Threonine [cytosol]

33. - (rxn32502_c)
   L-Glutamate [extracellular] + L-Proline [extracellular] <-> L-Glutamate [cytosol] + L-Proline [cytosol]

34. aspartate-glutamate peroxisomal shuttle (rxn09865_c)
   L-Glutamate [extracellular] + L-Aspartate [extracellular] <-> L-Glutamate [cytosol] + L-Aspartate [cytosol]

35. Cotransport of L-histidine and H+ (rxn44825_c)
   2 H+ [extracellular] + 2 L-Histidine [extracellular] <-> 2 H+ [cytosol] + 2 L-Histidine [cytosol]

36. L-tyrosine transport via diffusion (extracellular to periplasm) (rxn09339_c)
   L-Tyrosine [extracellular] <-> L-Tyrosine [cytosol]

37. Cotransport of L-alanine and H+ (rxn47859_c)
   2 L-Alanine [extracellular] + 2 H+ [extracellular] <-> 2 L-Alanine [cytosol] + 2 H+ [cytosol]